One subsystem of EMBL GEMs Sphingobacterium spiritivorum ATCC 33861, a genome-scale metabolic model of Sphingobacterium spiritivorum ATCC 33861: 3 reactions and 3 genes.
The model file names no subsystems; reactions are grouped by the subsystem or pathway that their identifiers have in BiGG, VMH, KEGG or MetaCyc, so a group may be only a fragment of its pathway.

- Formate [cytosol] + 2 Ferricytochrome c6 [periplasm] => CO2 [cytosol] + H+ [cytosol] + 2 Ferrocytochrome c6 [periplasm]. Formate Dehydrogenase (ferrocytochrome c6) (periplasm), encoded by I6J01_RS05105 [WP_003000467_1].
- Glycolate + O2 => Glyoxylate + Hydrogen peroxide in the cytosol. Glycolate oxidase (EC 1.1.3.15), no gene assigned.
- Glyoxylate + H2O + NAD+ => 2 H+ + NADH + Oxalate in the cytosol. Glyoxylate oxidase, encoded by I6J01_RS08790 [WP_002998220_1] or I6J01_RS04950 [WP_037460813_1].

Genes: I6J01_RS05105, I6J01_RS08790, I6J01_RS04950

Subsystem: Glyoxylate and dicarboxylate metabolism